# Peptidoglycan biosynthesis - Gordonia mangrovi
KEGG pathway gmg00550
Organism: Gordonia mangrovi (Prokaryotes > Bacteria > Actinomycetota > Gordonia)
Genes are placed on KEGG's reference pathway by orthology. The organism may not use every step.
Class: Metabolism > Glycan biosynthesis and metabolism

Reactions:
UDP-N-acetyl-alpha-D-glucosamine => UDP-N-acetyl-3-(1-carboxyvinyl)-D-glucosamine. Phosphoenolpyruvate + UDP-N-acetyl-alpha-D-glucosamine <=> UDP-N-acetyl-3-(1-carboxyvinyl)-D-glucosamine + Orthophosphate (R00660, EC 2.5.1.7). Catalysed by UDP-N-acetylglucosamine 1-carboxyvinyltransferase: murA (NWF22_19685).
UDP-N-acetyl-3-(1-carboxyvinyl)-D-glucosamine => UDP-N-acetylmuramate. UDP-N-acetylmuramate + NAD+ <=> UDP-N-acetyl-3-(1-carboxyvinyl)-D-glucosamine + NADH + H+ (R03191, EC 1.3.1.98). Catalysed by UDP-N-acetylmuramate dehydrogenase: NWF22_14015.
UDP-N-acetylmuramate => UDP-N-acetylmuramoyl-L-alanine. ATP + UDP-N-acetylmuramate + L-Alanine <=> ADP + Orthophosphate + UDP-N-acetylmuramoyl-L-alanine (R03193, EC 6.3.2.8). Catalysed by UDP-N-acetylmuramate--alanine ligase: murC (NWF22_00115).
UDP-N-acetylmuramoyl-L-alanine => UDP-N-acetylmuramoyl-L-alanyl-D-glutamate. ATP + UDP-N-acetylmuramoyl-L-alanine + D-Glutamate <=> ADP + Orthophosphate + UDP-N-acetylmuramoyl-L-alanyl-D-glutamate (R02783, EC 6.3.2.9). Catalysed by UDP-N-acetylmuramoylalanine--D-glutamate ligase: murD (NWF22_00130).
UDP-N-acetylmuramoyl-L-alanyl-gamma-D-glutamyl-L-lysine + D-Alanyl-D-alanine => UDPMurNAc(oyl-L-Ala-D-gamma-Glu-L-Lys-D-Ala-D-Ala). ATP + UDP-N-acetylmuramoyl-L-alanyl-gamma-D-glutamyl-L-lysine + D-Alanyl-D-alanine <=> ADP + Orthophosphate + UDPMurNAc(oyl-L-Ala-D-gamma-Glu-L-Lys-D-Ala-D-Ala) (R04573, EC 6.3.2.10). Catalysed by UDP-N-acetylmuramoyl-tripeptide--D-alanyl-D-alanine ligase: NWF22_11430.
UDPMurNAc(oyl-L-Ala-D-gamma-Glu-L-Lys-D-Ala-D-Ala) + di-trans,poly-cis-Undecaprenyl phosphate => MurAc(oyl-L-Ala-D-gamma-Glu-L-Lys-D-Ala-D-Ala)-diphospho-undecaprenol. UDPMurNAc(oyl-L-Ala-D-gamma-Glu-L-Lys-D-Ala-D-Ala) + di-trans,poly-cis-Undecaprenyl phosphate <=> UMP + MurAc(oyl-L-Ala-D-gamma-Glu-L-Lys-D-Ala-D-Ala)-diphospho-undecaprenol (R05629, EC 2.7.8.13). Catalysed by phospho-N-acetylmuramoyl-pentapeptide-transferase: mraY (NWF22_00135).
MurAc(oyl-L-Ala-D-gamma-Glu-L-Lys-D-Ala-D-Ala)-diphospho-undecaprenol => Undecaprenyl-diphospho-N-acetylmuramoyl-(N-acetylglucosamine)-L-alanyl-gamma-D-glutamyl-L-lysyl-D-alanyl-D-alanine. MurAc(oyl-L-Ala-D-gamma-Glu-L-Lys-D-Ala-D-Ala)-diphospho-undecaprenol + UDP-N-acetyl-alpha-D-glucosamine <=> Undecaprenyl-diphospho-N-acetylmuramoyl-(N-acetylglucosamine)-L-alanyl-gamma-D-glutamyl-L-lysyl-D-alanyl-D-alanine + UDP (R05662, EC 2.4.1.227). Catalysed by UDP-N-acetylglucosamine--N-acetylmuramyl-(pentapeptide) pyrophosphoryl-undecaprenol N-acetylglucosamine transferase: murG (NWF22_00120).
Undecaprenyl-diphospho-N-acetylmuramoyl-(N-acetylglucosamine)-L-alanyl-gamma-D-glutamyl-L-lysyl-D-alanyl-D-alanine => Undecaprenyl-diphospho-N-acetylmuramoyl-(N-acetylglucosamine)-L-alanyl-D-isoglutaminyl-L-lysyl-D-alanyl-D-alanine. ATP + Undecaprenyl-diphospho-N-acetylmuramoyl-(N-acetylglucosamine)-L-alanyl-gamma-D-glutamyl-L-lysyl-D-alanyl-D-alanine + Ammonia <=> ADP + Orthophosphate + Undecaprenyl-diphospho-N-acetylmuramoyl-(N-acetylglucosamine)-L-alanyl-D-isoglutaminyl-L-lysyl-D-alanyl-D-alanine (R05030, EC 6.3.5.13). Catalysed by lipid II isoglutaminyl synthase (glutamine-hydrolysing): NWF22_08535; lipid II isoglutaminyl synthase (glutamine-hydrolysing): NWF22_08530.
UDP-N-acetylmuramoyl-L-alanyl-D-glutamate => UDP-N-acetylmuramoyl-L-alanyl-gamma-D-glutamyl-meso-2,6-diaminopimelate. ATP + UDP-N-acetylmuramoyl-L-alanyl-D-glutamate + meso-2,6-Diaminoheptanedioate <=> ADP + Orthophosphate + UDP-N-acetylmuramoyl-L-alanyl-gamma-D-glutamyl-meso-2,6-diaminopimelate (R02788, EC 6.3.2.13). Catalysed by UDP-N-acetylmuramoyl-L-alanyl-D-glutamate--2,6-diaminopimelate ligase: NWF22_00145.
UDP-N-acetylmuramoyl-L-alanyl-gamma-D-glutamyl-meso-2,6-diaminopimelate + D-Alanyl-D-alanine => UDP-N-acetylmuramoyl-L-alanyl-D-glutamyl-6-carboxy-L-lysyl-D-alanyl-D-alanine. ATP + UDP-N-acetylmuramoyl-L-alanyl-gamma-D-glutamyl-meso-2,6-diaminopimelate + D-Alanyl-D-alanine <=> ADP + Orthophosphate + UDP-N-acetylmuramoyl-L-alanyl-D-glutamyl-6-carboxy-L-lysyl-D-alanyl-D-alanine (R04617, EC 6.3.2.10). Catalysed by UDP-N-acetylmuramoyl-tripeptide--D-alanyl-D-alanine ligase: NWF22_11430.
UDP-N-acetylmuramoyl-L-alanyl-D-glutamyl-6-carboxy-L-lysyl-D-alanyl-D-alanine + di-trans,poly-cis-Undecaprenyl phosphate => Undecaprenyl-diphospho-N-acetylmuramoyl-L-alanyl-D-glutamyl-meso-2,6-diaminopimeloyl-D-alanyl-D-alanine. UDP-N-acetylmuramoyl-L-alanyl-D-glutamyl-6-carboxy-L-lysyl-D-alanyl-D-alanine + di-trans,poly-cis-Undecaprenyl phosphate <=> UMP + Undecaprenyl-diphospho-N-acetylmuramoyl-L-alanyl-D-glutamyl-meso-2,6-diaminopimeloyl-D-alanyl-D-alanine (R05630, EC 2.7.8.13). Catalysed by phospho-N-acetylmuramoyl-pentapeptide-transferase: mraY.
Undecaprenyl-diphospho-N-acetylmuramoyl-L-alanyl-D-glutamyl-meso-2,6-diaminopimeloyl-D-alanyl-D-alanine => Undecaprenyl-diphospho-N-acetylmuramoyl-(N-acetylglucosamine)-L-alanyl-D-glutamyl-meso-2,6-diaminopimeloyl-D-alanyl-D-alanine. Undecaprenyl-diphospho-N-acetylmuramoyl-L-alanyl-D-glutamyl-meso-2,6-diaminopimeloyl-D-alanyl-D-alanine + UDP-N-acetyl-alpha-D-glucosamine <=> Undecaprenyl-diphospho-N-acetylmuramoyl-(N-acetylglucosamine)-L-alanyl-D-glutamyl-meso-2,6-diaminopimeloyl-D-alanyl-D-alanine + UDP (R05032, EC 2.4.1.227). Catalysed by UDP-N-acetylglucosamine--N-acetylmuramyl-(pentapeptide) pyrophosphoryl-undecaprenol N-acetylglucosamine transferase: murG.
UDP-N-acetyl-3-(1-carboxyvinyl)-D-glucosamine => UDP-N-acetylmuramate. UDP-N-acetylmuramate + NADP+ <=> UDP-N-acetyl-3-(1-carboxyvinyl)-D-glucosamine + NADPH + H+ (R03192, EC 1.3.1.98). Catalysed by UDP-N-acetylmuramate dehydrogenase: NWF22_14015.
D-Alanine <=> D-Alanyl-D-alanine. ATP + 2 D-Alanine <=> ADP + Orthophosphate + D-Alanyl-D-alanine (R01150, EC 6.3.2.4). Catalysed by D-alanine-D-alanine ligase: NWF22_11425.
trans,trans-Farnesyl diphosphate => di-trans,poly-cis-Undecaprenyl diphosphate. trans,trans-Farnesyl diphosphate + 8 Isopentenyl diphosphate <=> di-trans,poly-cis-Undecaprenyl diphosphate + 8 Diphosphate (R06447, EC 2.5.1.31). Catalysed by undecaprenyl diphosphate synthase: NWF22_00765.
di-trans,poly-cis-Undecaprenyl diphosphate => di-trans,poly-cis-Undecaprenyl phosphate. di-trans,poly-cis-Undecaprenyl diphosphate + H2O <=> di-trans,poly-cis-Undecaprenyl phosphate + Orthophosphate (R05627, EC 3.6.1.27). Catalysed by undecaprenyl-diphosphatase: NWF22_22230.

Other genes on the map:
ftsW (NWF22_00125): putative lipid II flippase FtsW [K03588; EC 2.4.99.28]
NWF22_09935: FtsW/RodA/SpoVE family cell cycle protein [K03588; EC 2.4.99.28]
NWF22_00150: penicillin-binding protein 2 [K03587; EC 3.4.16.4]
NWF22_09940: penicillin-binding protein 2 [K05364]
NWF22_19015: serine hydrolase [K07258; EC 3.4.16.4]
dacB (NWF22_06575): D-alanyl-D-alanine carboxypeptidase/D-alanyl-D-alanine-endopeptidase [K07259; EC 3.4.16.4, 3.4.21.-]
